NAD(+) biosynthesis in Stackebrandtia nassauensis DSM 44728

Class: Cofactor biosynthesis. Proteins placed by automatic annotation (unreviewed entries).

Sub-pathway: iminoaspartate from L-aspartate (oxidase route)
Step 1 of 1: L-aspartate oxidase (EC 1.4.3.16). Genes: Snas_0087 (D3Q0E4)
  L-aspartate + O2 = iminosuccinate + H2O2 [RHEA:25876]

Sub-pathway: nicotinate D-ribonucleotide from nicotinate
Step 1 of 1: nicotinate phosphoribosyltransferase (EC 6.3.4.21). Genes: Snas_1520 (D3PW67)
  5-phospho-alpha-D-ribose 1-diphosphate + nicotinate + ATP + H2O = nicotinate beta-D-ribonucleotide + ADP + phosphate + diphosphate [RHEA:36163]

Sub-pathway: quinolinate from L-kynurenine
Step 2 of 3: kynureninase (EC 3.7.1.3). Genes: kynU (Snas_4630, D3Q6N0)
  L-kynurenine + H2O = anthranilate + L-alanine + H(+) [RHEA:16813]
  3-hydroxy-L-kynurenine + H2O = 3-hydroxyanthranilate + L-alanine + H(+) [RHEA:25143]

Sub-pathway: quinolinate from iminoaspartate
Step 1 of 1: quinolinate synthase (EC 2.5.1.72). Genes: nadA (Snas_4148, D3Q149)
  iminosuccinate + dihydroxyacetone phosphate = quinolinate + phosphate + 2 H2O + H(+) [RHEA:25888]

Sub-pathway: nicotinate D-ribonucleotide from quinolinate
Step 1 of 1: nicotinate-nucleotide diphosphorylase (carboxylating) (EC 2.4.2.19). Genes: Snas_0082 (D3Q0E0)
  nicotinate beta-D-ribonucleotide + CO2 + diphosphate = quinolinate + 5-phospho-alpha-D-ribose 1-diphosphate + 2 H(+) [RHEA:12733]

Sub-pathway: deamido-NAD(+) from nicotinate D-ribonucleotide
Step 1 of 1: nicotinate-nucleotide adenylyltransferase (EC 2.7.7.18). Genes: nadD (Snas_5476, D3PVY6)
  nicotinate beta-D-ribonucleotide + ATP + H(+) = deamido-NAD(+) + diphosphate [RHEA:22860]

Sub-pathway: NAD(+) from deamido-NAD(+) (L-Gln route)
Step 1 of 1: NAD(+) synthase (glutamine-hydrolyzing) (EC 6.3.5.1). Genes: nadE (Snas_4955, D3Q9P9)
  deamido-NAD(+) + L-glutamine + ATP + H2O = L-glutamate + AMP + diphosphate + NAD(+) + H(+) [RHEA:24384]
